Clusters of the STRING functional association network
Organism: Lactiplantibacillus plantarum WCFS1

Mixed, incl. Protein alkylation, and Haloacid dehalogenase-like hydrolase: lp_1985, dtd, lp_1988, rsmE, prmA
Ppx/GppA phosphatase, and GTP diphosphokinase activity: ppx1, ppx2, ppk, ppx3, relA, lp_2223
Mixed, incl. Signaling, and Phosphate ion transport: rrp1, hpk1, lp_0038, lp_0039, lp_0041, htrA, lp_0126, hpk2, rrp2, srtA, pstF, prfB-N, lp_0742, rrp3, hpk3, pstE, pstD, pstC, pstB, pstA, phoU, lp_0752, lp_0753, lgt, lp_0856, lp_0925, pltA, pltK, pltR, rrp5, hpk5, lspA, lp_1916, lp_1953, lp_2088, lp_2089, elaC, lp_2234, lp_2235, lp_2236, lp_2237, lp_2238, hpk7, rrp7, lp_2664, rrp8, lp_2666, lp_2667, lp_2790, lamR, lamK, lp_3089, hpk11, rrp11, lp_3286, lamA, lamD, lamC, lamB
Mixed, incl. Phosphorelay signal transduction system, and Phosphate ion transport: rrp1, hpk1, lp_0038, lp_0039, lp_0041, htrA, lp_0126, hpk2, rrp2, pstF, prfB-N, lp_0742, rrp3, hpk3, pstE, pstD, pstC, pstB, pstA, phoU, lp_0752, lp_0753, pltA, pltK, pltR, rrp5, hpk5, lp_1953, hpk7, rrp7, lp_2664, rrp8, lp_2666, lp_2667, lp_2790, lamR, lamK, lp_3089, hpk11, rrp11, lp_3286, lamA, lamD, lamC, lamB
Mixed, incl. Two-component regulatory system, and Phosphate ion transport: rrp1, hpk1, lp_0038, lp_0039, lp_0041, htrA, lp_0126, hpk2, rrp2, pstF, prfB-N, lp_0742, rrp3, hpk3, pstE, pstD, pstC, pstB, pstA, phoU, lp_0752, lp_0753, rrp5, hpk5, hpk7, rrp7, lp_2790, hpk11, rrp11
Two-component regulatory system, and His Kinase A (phosphoacceptor) domain: rrp1, hpk1, lp_0038, lp_0039, lp_0041, htrA, hpk2, rrp2, lp_0742, rrp3, hpk3, rrp5, hpk5, hpk7, rrp7, lp_2790, hpk11, rrp11
Two-component regulatory system, and His Kinase A (phosphoacceptor) domain: hpk2, rrp2, lp_0742, rrp3, hpk3, rrp5, hpk5, hpk7, rrp7, hpk11, rrp11
Two-component regulatory system: rrp5, hpk5, hpk7, rrp7, hpk11, rrp11
Mixed, incl. PAS domain, and Peptidase M50: rrp1, hpk1, lp_0038, lp_0039, htrA
Phosphate ion transport, and PspC domain: lp_0126, pstF, pstE, pstD, pstC, pstB, pstA, phoU, lp_0752, lp_0753
Inorganic phosphate transmembrane transporter activity: pstE, pstD, pstC, pstB, pstA
Mixed, incl. LytTR DNA-binding domain, and Sensor histidine kinase NatK, C-terminal domain: pltA, pltK, pltR, lp_1953, lp_2664, rrp8, lp_2666, lp_2667, lamR, lamK, lp_3089, lp_3286, lamA, lamD, lamC, lamB
Mixed, incl. Sensor histidine kinase NatK, C-terminal domain, and LytTR DNA-binding domain: pltA, pltK, pltR, lp_1953, lamR, lamK, lp_3089, lamA, lamD, lamC, lamB
Mixed, incl. Sensor histidine kinase NatK, C-terminal domain, and Quorum sensing: lamR, lamK, lp_3089, lamA, lamC, lamB
Mixed, incl. Signaling receptor activity, and Protein of unknown function DUF1836: lp_2664, rrp8, lp_2666, lp_2667, lp_3286
Mixed, incl. Lipopolysaccharide metabolic process, and Calcineurin-like phosphoesterase: srtA, lgt, lp_0856, lp_0925, lspA, lp_1916, lp_2088, lp_2089, elaC, lp_2234, lp_2235, lp_2236, lp_2237, lp_2238
Calcineurin-like phosphoesterase, and Disulfide bond: lp_2234, lp_2235, lp_2236, lp_2237, lp_2238
Mixed, incl. Acyltransferase family, and Cysteine-type peptidase activity: srtA, lgt, lp_0856, lp_0925, lspA, lp_1916
Mixed, incl. Aminopeptidase, and Dipeptidase: pepI, pepD1, pepM, pepD2, lp_0515, htpX, dtpT, pepC1, rpiA1, lp_0603, pepR1, pepX, pepN, pepD3, lp_0960a, pepV, lp_1322, prtM1, pepE, pepP, lp_1709, pepD4, xylH, pepT, pepQ, lp_2914, pepR2, lp_3084, lp_3373, lp_3374, lp_3393, lp_3394, pepO, lp_3672, pepC2
Mixed, incl. Aminopeptidase, and Dipeptidase: pepI, pepD1, pepM, lp_0515, htpX, dtpT, pepC1, rpiA1, lp_0603, pepR1, pepX, pepN, pepV, lp_1322, prtM1, pepE, pepP, lp_1709, pepD4, xylH, pepT, pepQ, lp_2914, pepR2, pepO, lp_3672, pepC2
Aminopeptidase, and Dipeptidase: pepI, pepD1, pepM, dtpT, pepC1, rpiA1, lp_0603, pepR1, pepX, pepN, pepV, lp_1322, prtM1, pepE, pepP, pepT, pepQ, pepR2, pepO, lp_3672, pepC2
Aminopeptidase, and Dipeptidase: pepI, pepD1, pepM, dtpT, pepR1, pepX, pepN, pepE, pepP, pepT, pepQ, pepR2, pepO
Aminopeptidase: pepI, pepR1, pepX, pepN, pepP, pepT, pepR2, pepO
Mixed, incl. Peptidase family C69, and Protein of unknown function DUF1836: pepD2, pepD3, lp_0960a, lp_3084, lp_3393, lp_3394
Small multidrug resistance protein, and NUDIX hydrolase: hflX, lp_0897, smr, qacC, qacH
Ribonucleoside hydrolase-like, and Adenine metabolic process: lp_0363, lp_0364, lp_2591, lp_2824, lp_2825, adeC
Mixed, incl. Enzyme regulator activity, and HhH-GPD domain: lp_1235, lp_1236, lp_1237, lp_1238, lp_1239, recX, lp_1241, mutY
L28p-like, and Zinc-binding ribosomal protein: rpmE, rpmF, rpmG-2, rpmB, rpsT
Phosphotransferase system, and CAT RNA-binding domain: pts1BCA, scrB, pts2CB, mtlR, pts2A, mtlD, pts4ABC, pts5ABC, pts11A, bglG1, pts11BC, lp_0887, ptsH, ptsI, fruR, fruK, fruA, pts18CBA, pts21A, lp_2965, pts22CBA, bglG3, pbg7, pts24BCA, xylR, pts26BCA, pts27BCA, pts28ABC, pts30BCA, bglG4, pts31BC, pts31A, pts32A, lp_3521, pts32BC, murQ2, lp_3524, pts33BCA, bglG5, lp_3598
Phosphotransferase system, and CAT RNA-binding domain: pts1BCA, scrB, pts4ABC, pts5ABC, pts11A, bglG1, pts11BC, lp_0887, ptsH, ptsI, pts18CBA, pts21A, lp_2965, pts22CBA, bglG3, pbg7, pts24BCA, xylR, pts26BCA, pts27BCA, pts28ABC, pts30BCA, bglG4, pts32A, lp_3521, pts32BC, murQ2, lp_3524, pts33BCA, bglG5
Glucose permease domain IIB, and CAT RNA-binding domain: pts1BCA, scrB, pts4ABC, pts5ABC, pts11A, bglG1, pts11BC, lp_0887, ptsH, ptsI, pts18CBA, pts21A, lp_2965, pts22CBA, bglG3, pbg7, pts24BCA, xylR, pts26BCA, pts27BCA, pts28ABC, pts30BCA, bglG4, pts33BCA, bglG5
Glucose permease domain IIB, and ROK family: pts1BCA, scrB, pts4ABC, pts5ABC, pts11A, bglG1, pts11BC, lp_0887, ptsH, ptsI, pts18CBA, pts21A, lp_2965, pts22CBA, xylR, pts26BCA, pts28ABC, pts30BCA, pts33BCA
Glucose permease domain IIB, and Disaccharide metabolic process: pts1BCA, scrB, pts4ABC, pts5ABC, ptsH, ptsI, pts18CBA, pts22CBA, pts26BCA, pts28ABC, pts30BCA, pts33BCA
N-acetylglucosamine transmembrane transporter activity, and Glucose permease domain IIB: pts4ABC, pts5ABC, pts18CBA, pts22CBA, pts30BCA
Mixed, incl. Nucleoplasm, and 6-phospho-N-acetylmuramidase: pts32A, lp_3521, pts32BC, murQ2, lp_3524
Phosphotransferase system, EIIB component, type 2, and DeoR C-terminal sensor domain: pts2CB, mtlR, pts2A, mtlD, fruR, fruK, fruA, pts31BC, pts31A, lp_3598
Phosphotransferase system, fructose IIC component, and Phosphofructokinase activity: fruR, fruK, fruA, pts31BC, pts31A
Starch and sucrose metabolism: pts6C, pts7C, pts8C, pbg1, pgm, lp_0934, pts15A, pts15B, pts15C, pbg3, lp_1573, pbg4, pbg5, pts20A, pts20B, pts23A, pts23B, pts23C, pbg6, pts29C, pbg8, pbg9, pbg10
Starch and sucrose metabolism: pts6C, lp_0934, pts15A, pts15B, pts15C, pbg3, pbg4, pbg5, pts20A, pts20B, pts23B, pts23C, pbg6, pts29C
PTS system, Lactose/Cellobiose specific IIA subunit, and Phosphotransferase system, EIIC component, type 3: lp_0934, pts15A, pts15B, pts15C, pbg3, pts29C
